# One carbon pool by folate - Tenacibaculum finnmarkense
KEGG pathway tfi00670
Organism: Tenacibaculum finnmarkense (Prokaryotes > Bacteria > Bacteroidota > Tenacibaculum)
Projected from a reference pathway through KEGG orthologs, so not all of it need apply to this organism.
Only part of this genome's gene assignments is listed here.
Class: Metabolism > Metabolism of cofactors and vitamins

Methionine degradation (module M00035, partly present):
(1) L-Methionine => S-Adenosyl-L-methionine. Orthophosphate + Diphosphate + S-Adenosyl-L-methionine <=> ATP + L-Methionine + H2O (R00177, EC 2.5.1.6). Catalysed by S-adenosylmethionine synthetase: metK (PJJ26_11305).
(2) S-Adenosyl-L-methionine => S-Adenosyl-L-homocysteine. Reaction R04858.
(3) S-Adenosyl-L-homocysteine => L-Homocysteine. Reaction R00192.
(4) L-Serine + L-Homocysteine => L-Cystathionine. L-Serine + L-Homocysteine <=> L-Cystathionine + H2O (R01290, EC 4.2.1.22). Catalysed by cystathionine beta-synthase: PJJ26_06955.

Further reactions:
- Tetrahydrofolate <=> 5,10-Methylenetetrahydrofolate. 5,10-Methylenetetrahydrofolate + Glycine + H2O <=> Tetrahydrofolate + L-Serine (R00945, EC 2.1.2.1). Catalysed by glycine hydroxymethyltransferase: PJJ26_06265.
- Tetrahydrofolate <=> 5,10-Methylenetetrahydrofolate. [Protein]-S8-aminomethyldihydrolipoyllysine + Tetrahydrofolate <=> Dihydrolipoylprotein + 5,10-Methylenetetrahydrofolate + Ammonia (R04125, EC 2.1.2.10). Catalysed by glycine cleavage system T protein (aminomethyltransferase): gcvT (PJJ26_05150).
- 5,10-Methylenetetrahydrofolate => 5-Methyltetrahydrofolate. 5-Methyltetrahydrofolate + NAD+ <=> 5,10-Methylenetetrahydrofolate + NADH + H+ (R07168, EC 1.5.1.54). Catalysed by methylenetetrahydrofolate reductase (NADH): metF (PJJ26_05765).
- 5,10-Methenyltetrahydrofolate => Folinic acid. Folinic acid <=> 5,10-Methenyltetrahydrofolate + H2O (R02300, EC 2.1.2.10). Catalysed by glycine cleavage system T protein (aminomethyltransferase): gcvT.
- 10-Formyltetrahydrofolate <=> Tetrahydrofolate. 10-Formyltetrahydrofolate + 1-(5'-Phosphoribosyl)-5-amino-4-imidazolecarboxamide <=> Tetrahydrofolate + 1-(5'-Phosphoribosyl)-5-formamido-4-imidazolecarboxamide (R04560, EC 2.1.2.3). Catalysed by phosphoribosylaminoimidazolecarboxamide formyltransferase / IMP cyclohydrolase: purH (PJJ26_11550).

Other genes on the map:
- gcvP (PJJ26_09205): glycine cleavage system P protein (glycine dehydrogenase) [K00281; EC 1.4.4.2]
- lpdA (PJJ26_08665): dihydrolipoyl dehydrogenase [K00382; EC 1.8.1.4]
- lpdA (PJJ26_10955): dihydrolipoyl dehydrogenase [K00382; EC 1.8.1.4]
- gcvH (PJJ26_01515): glycine cleavage system H protein [K02437]

Modules complete in this genome:
- Glycine cleavage system (M00621)
